DNA replication in Pseudomonas cavernicola

Class: Genetic information processing. Proteins placed by automatic annotation (unreviewed entries).

Member: ribonucleoside-diphosphate reductase (EC 1.17.4.1). Genes: D3879_12370 (A0A418XND6), D3879_12365 (A0A418XNF0)
  a 2'-deoxyribonucleoside 5'-diphosphate + [thioredoxin]-disulfide + H2O = a ribonucleoside 5'-diphosphate + [thioredoxin]-dithiol [RHEA:23252]
